One subsystem of Nostoc_muscorum_FACHB-395_SEED_model (elenagasl/regolith-fertilization-models), a genome-scale metabolic model of Desmonostoc muscorum: 13 reactions and 10 genes.
The model file names no subsystems; reactions are grouped by the subsystem or pathway that their identifiers have in BiGG, VMH, KEGG or MetaCyc, so a group may be only a fragment of its pathway.

1. dimethyallyl diphosphate:NADP+ oxidoreductase, EC 1.17.1.2
   NADPH + H+ + 1-Hydroxy-2-methyl-2-butenyl 4-diphosphate -> H2O + NADP + DMAPP  (cytosol_0)
   Genes: fig|2692907.3.peg.6788

2. Isopentenyl-diphosphate delta3-delta2-isomerase, EC 5.3.3.2
   Isopentenyldiphosphate <-> DMAPP  (cytosol_0)
   Genes: fig|2692907.3.peg.8772

3. Dimethylallyl-diphosphate:isopentenyl-diphosphate, EC 2.5.1.1
   Isopentenyldiphosphate + DMAPP -> PPi + H+ + Geranyldiphosphate  (cytosol_0)
   Genes: unknown gene and fig|2692907.3.peg.6686 and unknown genes

4. Geranyl-diphosphate:isopentenyl-diphosphate geranyltrans-transferase, EC 2.5.1.10
   Isopentenyldiphosphate + Geranyldiphosphate -> PPi + H+ + Farnesyldiphosphate  (cytosol_0)
   Genes: (unknown gene and fig|2692907.3.peg.6686 and unknown genes or fig|2692907.3.peg.6686

5. Undecaprenyl diphosphate synthase, EC 2.5.1.31
   8 Isopentenyldiphosphate + Farnesyldiphosphate <-> 8 PPi + 8 H+ + Bactoprenyl diphosphate  (cytosol_0)
   Genes: fig|2692907.3.peg.1861 or fig|2692907.3.peg.6982

6. 1-Deoxy-D-xylulose-5-phosphate isomeroreductase, EC 1.1.1.267
   NADP + 2-C-methyl-D-erythritol4-phosphate <-> NADPH + H+ + 1-deoxy-D-xylulose5-phosphate  (cytosol_0)
   Genes: fig|2692907.3.peg.1875

7. 1-hydroxy-2-methyl-2-(E)-butenyl 4-diphosphate reductase (dmpp), EC 1.17.1.2
   NADH + H+ + 1-Hydroxy-2-methyl-2-butenyl 4-diphosphate -> H2O + NAD + DMAPP  (cytosol_0)
   Genes: fig|2692907.3.peg.6788

8. ATP:(R)-mevalonate 5-phosphotransferase, EC 2.7.1.36
   ATP + Mevalonic acid <-> ADP + H+ + 5-phosphomevalonate  (cytosol_0)
   Genes: fig|2692907.3.peg.5076

9. isopentenyl diphosphate NAD plus oxidoreductase, EC 1.17.1.2
   NADH + H+ + 1-Hydroxy-2-methyl-2-butenyl 4-diphosphate -> H2O + NAD + Isopentenyldiphosphate  (cytosol_0)
   Genes: fig|2692907.3.peg.6788

10. CTP: 2-C-Methyl-D-erythritol 4-phosphate cytidylyltransferase, EC 2.7.7.60
   CTP + 2-C-methyl-D-erythritol4-phosphate <-> PPi + 4--cytidine5-diphospho-2-C-methyl-D-erythritol  (cytosol_0)
   Genes: fig|2692907.3.peg.2734

11. ATP 4 Cytidine 5 diphospho 2 C methyl D erythritol 2 phosphotransferase, EC 2.7.1.148
   ATP + 4--cytidine5-diphospho-2-C-methyl-D-erythritol <-> ADP + H+ + 2-phospho-4--cytidine5-diphospho-2-C-methyl-D-erythritol  (cytosol_0)
   Genes: fig|2692907.3.peg.3223

12. 2 Phospho 4 cytidine 5 diphospho 2 C methyl D erythritol CMP lyase cyclizing, EC 4.6.1.12
   2-phospho-4--cytidine5-diphospho-2-C-methyl-D-erythritol <-> CMP + 2-C-methyl-D-erythritol2-4-cyclodiphosphate  (cytosol_0)
   Genes: fig|2692907.3.peg.7240

13. isopentenyl-diphosphate:NAD(P)+ oxidoreductase, EC 1.17.1.2
   NADPH + H+ + 1-Hydroxy-2-methyl-2-butenyl 4-diphosphate -> H2O + NADP + Isopentenyldiphosphate  (cytosol_0)
   Genes: fig|2692907.3.peg.6788

Genes: fig|2692907.3.peg.6788, fig|2692907.3.peg.1875, fig|2692907.3.peg.8772, fig|2692907.3.peg.7240, fig|2692907.3.peg.3223, fig|2692907.3.peg.5076, fig|2692907.3.peg.2734, fig|2692907.3.peg.6686, fig|2692907.3.peg.1861, fig|2692907.3.peg.6982

Subsystem: Terpenoid backbone biosynthesis